Ligand: CBLIF
Organism: Ovis aries

Receptors in cell-cell communication lists:
1. CUBN: listed by ConnectomeDB2025; inferred from the human pair; PMID 9572993